# RNA degradation - Deinococcus metallilatus
KEGG pathway dmb03018
Organism: Deinococcus metallilatus (Prokaryotes > Bacteria > Deinococcota > Deinococcus)
Derived from the reference map by orthology, which does not show that the pathway is active here.
Class: Genetic Information Processing > Folding, sorting and degradation

Genes:
- E5F05_05875: phosphopyruvate hydratase [K01689; EC 4.2.1.11]
- pnp (E5F05_07950): polyribonucleotide nucleotidyltransferase [K00962; EC 2.7.7.8]
- rnr (E5F05_08990): ribonuclease R [K12573; EC 3.1.13.1]
- E5F05_07715: RecQ family ATP-dependent DNA helicase [K03654; EC 5.6.2.4]
- recQ (E5F05_14305): DNA helicase RecQ [K03654; EC 5.6.2.4]
- E5F05_13580: transcription termination factor Rho [K03628]
- rny (E5F05_20150): ribonuclease Y [K18682; EC 3.1.-.-]
- E5F05_19195: ribonuclease J [K12574; EC 3.1.-.-]
- pfkA (E5F05_09925): 6-phosphofructokinase [K00850; EC 2.7.1.11]
- dnaK (E5F05_18700): molecular chaperone DnaK [K04043]
- groL (E5F05_06940): chaperonin GroEL [K04077; EC 5.6.1.7]
- ppk1 (E5F05_08880): polyphosphate kinase 1 [K00937; EC 2.7.4.1]
- E5F05_10680: CCA tRNA nucleotidyltransferase [K00974; EC 2.7.7.72, 3.1.3.-, 3.1.4.-]
